Polypeptide chain elongation in Sphingobium chungbukense

Class: Protein biosynthesis. Proteins placed by automatic annotation (unreviewed entries).

Other members. Genes: efp (YP76_15215, A0A0M3AMA3)
